MapMan bin: Protein homeostasis > protein quality control > ER Quality Control (ERQC) machinery > BiP chaperone system > ERdj3B-BiP-SDF2 chaperone complex > co-chaperone component ERdj3a
Species: Capsicum annuum
Database: MapMan bin assignment (PLAZA 5.0)
Identifier: 19.1.1.2.1.2
Parent bin: Protein homeostasis > protein quality control > ER Quality Control (ERQC) machinery > BiP chaperone system > ERdj3B-BiP-SDF2 chaperone complex

Genes assigned to this bin (1):
- CAN.G1280.19
